Peptidoglycan biosynthesis in Enteroscipio rubneri (metagenomic species pangenome msp_0638)
Subsystem of Gut microbiome atlas model msp_0638, a genome-scale metabolic model of Enteroscipio rubneri (metagenomic species pangenome msp_0638). It holds 7 reactions.
The model file names no subsystems; reactions are grouped by the subsystem or pathway that their identifiers have in BiGG, VMH, KEGG or MetaCyc, so a group may be only a fragment of its pathway.

- ATP + Ala-Ala + UDP-N-acetylmuramoyl-L-alanyl-D-glutamyl-L-lysine -> ADP + Phosphate + H+ + UDP-N-acetylmuramoyl-L-alanyl-D-glutamyl-L-lysyl-D-alanyl-D-alanine in the cytosol. UDP-N-acetylmuramoyl-L-alanyl-D-glutamyl-L-lysine:alanyl-D-alanine (EC 6.3.2.10), no gene assigned.
- ATP + Ala-Ala + UDP-N-acetylmuramoyl-L-alanyl-gamma-D-glutamyl-L-lysine -> ADP + Phosphate + H+ + UDPMurAc(oyl-L-Ala-D-gamma-Glu-L-Lys-D-Ala-D-Ala) in the cytosol. UDP-N-acetylmuramoyl-L-alanyl-D-glutamyl-L-lysine:alanyl-D-alanine (EC 6.3.2.10), no gene assigned.
- Undecaprenylphosphate + UDPMurAc(oyl-L-Ala-D-gamma-Glu-L-Lys-D-Ala-D-Ala) <-> UMP + MurAc(oyl-L-Ala-D-gamma-Glu-L-Lys-D-Ala-D-Ala)-diphospho- undecaprenol in the cytosol. UDPMurAc(oyl-L-Ala-D-gamma-Glu-L-Lys-D-Ala-D-Ala):undecaprenyl- (EC 2.7.8.13), no gene assigned.
- Undecaprenylphosphate + UDP-N-acetylmuramoyl-L-alanyl-D-glutamyl-6-carboxy-L-lysyl-D-alanyl- D-alanine <-> UMP + Undecaprenyl-diphospho-N-acetylmuramoyl-L-alanyl-D-glutamyl-meso-2-6-diaminopimeloyl-D-alanyl-D-alanine in the cytosol. UDPMurAc(oyl-L-Ala-D-gamma-Glu-L-Lys-D-Ala-D-Ala):undecaprenyl- (EC 2.7.8.13), no gene assigned.
- UDP-N-acetylglucosamine + Undecaprenyl-diphospho-N-acetylmuramoyl-L-alanyl-D-glutamyl-meso-2-6-diaminopimeloyl-D-alanyl-D-alanine <-> UDP + Undecaprenyl-diphospho-N-acetylmuramoyl--N-acetylglucosamine-L-ala-D-glu-meso-2-6-diaminopimeloyl-D-ala-D-ala in the cytosol. UDP-N-acetylglucosamine-N-acetylmuramyl-(pentapeptide)pyrophosphoryl-undecaprenol N-acetylglucosamine transferase (EC 2.4.1.227), no gene assigned.
- ATP + NH3 + Undecaprenyl-diphospho-N-acetylmuramoyl-(N-acetylglucosamine)-L-alanyl-gamma-D-glutamyl-L-lysyl-D-alanyl-D-alanine -> ADP + Phosphate + H+ + Undecaprenyl-diphospho-N-acetylmuramoyl-(N-acetylglucosamine)-L-alanyl-D-isoglutaminyl-L-lysyl-D-alanyl-D-alanine in the cytosol. Undecaprenyl-diphospho-N-acetylmuramoyl-(N-acetylglucosamine)- (EC 6.3.1.2), no gene assigned.
- H2O + Bactoprenyl diphosphate -> Phosphate + H+ + Undecaprenylphosphate in the cytosol. Undecaprenyl-diphosphate phosphohydrolase (EC 3.6.1.27), no gene assigned.